Prephenate biosynthesis in Pseudomonas nabeulensis

Class: Metabolic intermediate biosynthesis. Proteins placed by automatic annotation (unreviewed entries).

Sub-pathway: prephenate from chorismate
Step 1 of 1: chorismate mutase (EC 5.4.99.5); prephenate dehydratase (EC 4.2.1.51). Genes: DYL61_00045 (A0A4Z0BCA4)
  chorismate = prephenate [RHEA:13897]
  prephenate + H(+) = 3-phenylpyruvate + CO2 + H2O [RHEA:21648]
